Organism: Maritalea mobilis. Proteins placed by automatic annotation (unreviewed entries).

Sub-pathway: L-histidine from 5-phospho-alpha-D-ribose 1-diphosphate
Step 1 of 9: ATP phosphoribosyltransferase (EC 2.4.2.17). Genes: ATL17_2014 (A0A4R6VKL4)
  1-(5-phospho-beta-D-ribosyl)-ATP + diphosphate = 5-phospho-alpha-D-ribose 1-diphosphate + ATP [RHEA:18473]
Step 2 of 9: phosphoribosyl-ATP diphosphatase (EC 3.6.1.31). Genes: hisE (ATL17_2927, A0A4R6VFP4)
  1-(5-phospho-beta-D-ribosyl)-ATP + H2O = 1-(5-phospho-beta-D-ribosyl)-5'-AMP + diphosphate + H(+) [RHEA:22828]
Step 3 of 9: phosphoribosyl-AMP cyclohydrolase (EC 3.5.4.19); phosphoribosyl-ATP diphosphatase (EC 3.6.1.31). Genes: hisI (ATL17_0582, A0A4R6VVF2)
  1-(5-phospho-beta-D-ribosyl)-5'-AMP + H2O = 1-(5-phospho-beta-D-ribosyl)-5-[(5-phospho-beta-D-ribosylamino)methylideneamino]imidazole-4-carboxamide [RHEA:20049]
  1-(5-phospho-beta-D-ribosyl)-ATP + H2O = 1-(5-phospho-beta-D-ribosyl)-5'-AMP + diphosphate + H(+) [RHEA:22828]
Step 4 of 9: 1-(5-phosphoribosyl)-5-[(5-phosphoribosylamino)methylideneamino]imidazole-4-carboxamide isomerase (EC 5.3.1.16). Genes: hisA (ATL17_2925, A0A4R6VJC7)
  1-(5-phospho-beta-D-ribosyl)-5-[(5-phospho-beta-D-ribosylamino)methylideneamino]imidazole-4-carboxamide = 5-[(5-phospho-1-deoxy-D-ribulos-1-ylimino)methylamino]-1-(5-phospho-beta-D-ribosyl)imidazole-4-carboxamide [RHEA:15469]
Step 5 of 9: imidazole glycerol-phosphate synthase (EC 4.3.2.10). Genes: hisF (ATL17_2926, A0A4R6VGX3)
  5-[(5-phospho-1-deoxy-D-ribulos-1-ylimino)methylamino]-1-(5-phospho-beta-D-ribosyl)imidazole-4-carboxamide + L-glutamine = D-erythro-1-(imidazol-4-yl)glycerol 3-phosphate + 5-amino-1-(5-phospho-beta-D-ribosyl)imidazole-4-carboxamide + L-glutamate + H(+) [RHEA:24793]
Step 5 of 9: imidazole glycerol-phosphate synthase (EC 4.3.2.10); glutaminase (EC 3.5.1.2). Genes: hisH (ATL17_2924, A0A4R6VG89)
  5-[(5-phospho-1-deoxy-D-ribulos-1-ylimino)methylamino]-1-(5-phospho-beta-D-ribosyl)imidazole-4-carboxamide + L-glutamine = D-erythro-1-(imidazol-4-yl)glycerol 3-phosphate + 5-amino-1-(5-phospho-beta-D-ribosyl)imidazole-4-carboxamide + L-glutamate + H(+) [RHEA:24793]
  L-glutamine + H2O = L-glutamate + NH4(+) [RHEA:15889]
Step 6 of 9: imidazoleglycerol-phosphate dehydratase (EC 4.2.1.19). Genes: hisB (ATL17_2922, A0A4R6VJH6)
  D-erythro-1-(imidazol-4-yl)glycerol 3-phosphate = 3-(imidazol-4-yl)-2-oxopropyl phosphate + H2O [RHEA:11040]
Step 7 of 9: histidinol-phosphate transaminase (EC 2.6.1.9). Genes: hisC (ATL17_2690, A0A4R6VFP2)
  L-histidinol phosphate + 2-oxoglutarate = 3-(imidazol-4-yl)-2-oxopropyl phosphate + L-glutamate [RHEA:23744]
Step 8 of 9: histidinol-phosphatase (EC 3.1.3.15). Genes: ATL17_1465 (A0A4R6VXY6)
  L-histidinol phosphate + H2O = L-histidinol + phosphate [RHEA:14465]
Step 9 of 9: histidinol dehydrogenase (EC 1.1.1.23). Genes: hisD (ATL17_2105, A0A4R6VPE5)
  L-histidinol + 2 NAD(+) + H2O = L-histidine + 2 NADH + 3 H(+) [RHEA:20641]

Pathway: L-histidine biosynthesis (amino-acid biosynthesis) in Maritalea mobilis.
